Organism: Cucumis sativus L.
Source: MapMan bin assignment (PLAZA 5.0)

Genes assigned to this bin (2):
- CsaV3_2G036160
- CsaV3_4G009380

MapMan bin: Protein translocation > nucleus > nucleocytoplasmic transport > nuclear pore complex (NPC) > central subcomplex > nucleoporin (NUP98)
Identifier: 23.5.1.1.6.1
Parent bin: Protein translocation > nucleus > nucleocytoplasmic transport > nuclear pore complex (NPC) > central subcomplex
